L-serine biosynthesis in Aristophania vespae

Class: Amino-acid biosynthesis. Proteins placed by automatic annotation (unreviewed entries).

Sub-pathway: L-serine from 3-phospho-D-glycerate
Step 1 of 3: phosphoglycerate dehydrogenase (EC 1.1.1.95); 2-oxoglutarate reductase (EC 1.1.1.399). Genes: serA (GT348_03405, A0A6P1ND96)
  (2R)-3-phosphoglycerate + NAD(+) = 3-phosphooxypyruvate + NADH + H(+) [RHEA:12641]
  (R)-2-hydroxyglutarate + NAD(+) = 2-oxoglutarate + NADH + H(+) [RHEA:49612]
Step 2 of 3: phosphoserine transaminase (EC 2.6.1.52). Genes: GT348_00475 (A0A6P1N9A6)
  O-phospho-L-serine + 2-oxoglutarate = 3-phosphooxypyruvate + L-glutamate [RHEA:14329]
Step 3 of 3: phosphoserine phosphatase (EC 3.1.3.3). Genes: serB (GT348_08560, A0A6P1NFQ2)
  O-phospho-L-serine + H2O = L-serine + phosphate [RHEA:21208]
  O-phospho-D-serine + H2O = D-serine + phosphate [RHEA:24873]
